Lactobacillus helsingborgensis strain Bma5 (Tjmoutinho/Lactobacillus): Starch and sucrose metabolism
Organism: Lactobacillus helsingborgensis
6 reactions and 5 genes.
The model file names no subsystems; reactions are grouped by the subsystem or pathway that their identifiers have in BiGG, VMH, KEGG or MetaCyc, so a group may be only a fragment of its pathway.

- H2O + Maltose → 2 D-Glucose in the cytosol. maltose glucohydrolase (EC 3.2.1.20), encoded by 1218494_._3_._peg_._1720.
- H2O + Trehalose 6-phosphate ⇌ D-Glucose + D-glucose-6-phosphate in the cytosol. alpha,alpha-Trehalose-6-phosphate phosphoglucohydrolase (EC 3.2.1.122, 3.2.1.93), encoded by 1218494_._3_._peg_._180.
- H2O + CELB → 2 beta-D-Glucose in the cytosol. cellobiose glucohydrolase (EC 3.2.1.21), encoded by 1218494_._3_._peg_._1124.
- H+ + Glucose-1-phosphate + 1,3-Bisphospho-D-glycerate ⇌ 3-Phosphoglycerate + alpha-D-glucose-1,6-biphosphate in the cytosol. 3-phospho-D-glyceroyl-phosphate:alpha-D-glucose-1-phosphate 6-phosphotransferase (EC 2.7.1.106), encoded by 1218494_._3_._peg_._947.
- H2O + maltose-6-phosphate → D-Glucose + D-glucose-6-phosphate in the cytosol. Maltose-6'-phosphate 6-phosphoglucohydrolase (EC 3.2.1.122), encoded by 1218494_._3_._peg_._351.
- H2O + CELB → 2 D-Glucose in the cytosol. cellobiose glucohydrolase (EC 3.2.1.21, 3.2.1.74), encoded by 1218494_._3_._peg_._1124.